L-threonine biosynthesis in Halorubrum lipolyticum DSM 21995

Class: Amino-acid biosynthesis. Proteins placed by automatic annotation (unreviewed entries).

Sub-pathway: L-threonine from L-aspartate
Step 1 of 5: aspartate kinase (EC 2.7.2.4). Genes: C469_08755 (M0NT00)
  L-aspartate + ATP = 4-phospho-L-aspartate + ADP [RHEA:23776]
Step 4 of 5: homoserine kinase (EC 2.7.1.39). Genes: thrB (C469_12825, M0NLL2)
  L-homoserine + ATP = O-phospho-L-homoserine + ADP + H(+) [RHEA:13985]

Not placed at a step:
Other members. Genes: C469_09365 (M0NRN9), C469_07972 (M0NX81)
